Tryptophan metabolism in Streptococcus pseudopneumoniae IS7493
Subsystem of AGORA2 Streptococcus pseudopneumoniae IS7493, a genome-scale metabolic model of Streptococcus pseudopneumoniae IS7493, version 2.01. It holds 11 reactions and 12 genes.

- 5-hydroxy-L-tryptophan + H+ → CO2 + Serotonin in the cytosol. 5-Hydroxy-L-Tryptophan Decarboxy-Lyase (EC 4.1.1.28), encoded by g.23632.CDS.1903. MetaNetX MNXR95078.
- 5-hydroxykynurenine + H+ → 5-Hydroxykynurenamine + CO2 in the cytosol. 5-Hydroxykynurenamine Decarboxy-Lyase (EC 4.1.1.28), encoded by g.23632.CDS.1903. MetaNetX MNXR279.
- chorismate + L-glutamine → anthranilate + L-glutamate + H+ + Pyruvate in the cytosol. anthranilate synthase (EC 4.1.3.27), encoded by 1054460.4.1699_2.peg or 1054460.4.1700_1.peg. MetaNetX MNXR32743.
- anthranilate + 5-Phospho-alpha-D-ribose 1-diphosphate → Diphosphate + N-(5-Phospho-D-ribosyl)anthranilate in the cytosol. anthranilate phosphoribosyltransferase (EC 2.4.2.18), encoded by 1054460.4.1698_5.peg. MetaNetX MNXR68365.
- N-(5-Phospho-D-ribosyl)anthranilate ⇌ 1-(2-Carboxyphenylamino)-1-deoxy-D-ribulose 5-phosphate in the cytosol. phosphoribosylanthranilate isomerase (EC 5.3.1.24), encoded by 1054460.4.1696_6.peg. MetaNetX MNXR4422.
- 1-(2-Carboxyphenylamino)-1-deoxy-D-ribulose 5-phosphate + H+ → C-(3-Indolyl)-glycerol 3-phosphate + CO2 + H2O in the cytosol. indole-3-glycerol-phosphate synthase (EC 4.1.1.48), encoded by 1054460.4.1697_9.peg. MetaNetX MNXR3091.
- C-(3-Indolyl)-glycerol 3-phosphate + L-serine → Glyceraldehyde 3-phosphate + H2O + L-tryptophan in the cytosol. tryptophan synthase (indoleglycerol phosphate) (EC 4.2.1.20), encoded by 1054460.4.1694_10.peg or 1054460.4.1695_11.peg. MetaNetX MNXR7565.
- H+ + L-tryptophan → CO2 + Tryptamine in the cytosol. L-Tryptophan Decarboxy-Lyase (EC 4.1.1.28), encoded by g.23632.CDS.1903. Rhea 30342; KEGG R00685; MetaNetX MNXR101250.
- C-(3-Indolyl)-glycerol 3-phosphate → Glyceraldehyde 3-phosphate + Indole in the cytosol. tryptophan synthase (indoleglycerol phosphate) (EC 4.1.2.8, 4.2.1.20), encoded by 1054460.4.peg.1694 or 1054460.4.peg.1695.
- Indole + L-serine → H2O + L-tryptophan in the cytosol. tryptophan synthase (indole) (EC 4.2.1.122, 4.2.1.20), encoded by 1054460.4.peg.1694 or 1054460.4.peg.1695.
- chorismate + Ammonium → anthranilate + H2O + H+ + Pyruvate in the cytosol. anthranilate synthase 2 (EC 4.1.3.27), encoded by 1054460.4.peg.1699 or 1054460.4.peg.1700. MetaNetX MNXR81688.